One subsystem of AGORA2 Bacteroides cellulosilyticus ERR2221326, a genome-scale metabolic model of Bacteroides cellulosilyticus ERR2221326, version 2.01: 12 reactions and 12 genes.

- N6-(1,2-Dicarboxyethyl)-AMP <=> AMP + Fumarate in the cytosol. adenylsuccinate lyase (EC 4.3.2.2), encoded by ERR2221326.contigs.RAST.CDS.5645.
- (S)-2-[5-Amino-1-(5-phospho-D-ribosyl)imidazole-4-carboxamido]succinate <=> 5-Amino-1-(5-Phospho-D-ribosyl)imidazole-4-carboxamide + Fumarate in the cytosol. adenylosuccinate lyase (EC 4.3.2.2), encoded by ERR2221326.contigs.RAST.CDS.5645.
- 10-Formyltetrahydrofolate + 5-Amino-1-(5-Phospho-D-ribosyl)imidazole-4-carboxamide <=> 5-Formamido-1-(5-phospho-D-ribosyl)imidazole-4-carboxamide + 5,6,7,8-Tetrahydrofolate in the cytosol. Phosphoribosylaminoimidazolecarboxamide Formyltransferase (EC 2.1.2.3), encoded by (ERR2221326.contigs.RAST.CDS.1921 or ERR2221326.contigs.RAST.CDS.4057) and (ERR2221326.contigs.RAST.CDS.4057 or ERR2221326.contigs.RAST.CDS.1921).
- H2O + IMP <=> 5-Formamido-1-(5-phospho-D-ribosyl)imidazole-4-carboxamide in the cytosol. IMP Cyclohydrolase (EC 2.1.2.3, 3.5.4.10), encoded by (ERR2221326.contigs.RAST.CDS.1921 or ERR2221326.contigs.RAST.CDS.4057) and (ERR2221326.contigs.RAST.CDS.1921 or ERR2221326.contigs.RAST.CDS.4057).
- L-glutamine + H2O + 5-Phospho-alpha-D-ribose 1-diphosphate => L-glutamate + Diphosphate + 5-Phospho-beta-D-ribosylamine in the cytosol. Glutamine Phosphoribosyldiphosphate Amidotransferase (EC 2.4.2.14), encoded by ERR2221326.contigs.RAST.CDS.1278 or ERR2221326.contigs.RAST.CDS.2950.
- ATP + Glycine + 5-Phospho-beta-D-ribosylamine => ADP + N1-(5-Phospho-D-ribosyl)glycinamide + H+ + phosphate in the cytosol. phosphoribosylglycinamide synthetase (EC 6.3.4.13), encoded by ERR2221326.contigs.RAST.CDS.3383.
- 10-Formyltetrahydrofolate + N1-(5-Phospho-D-ribosyl)glycinamide => N2-Formyl-N1-(5-phospho-D-ribosyl)glycinamide + H+ + 5,6,7,8-Tetrahydrofolate in the cytosol. phosphoribosylglycinamide formyltransferase, irreversible (EC 2.1.2.2), encoded by ERR2221326.contigs.RAST.CDS.5061.
- ATP + N2-Formyl-N1-(5-phospho-D-ribosyl)glycinamide + L-glutamine + H2O => ADP + 2-(Formamido)-N1-(5-phospho-D-ribosyl)acetamidine + L-glutamate + H+ + phosphate in the cytosol. Phosphoribosylformylglycinamidine Synthase (EC 6.3.5.3), encoded by ERR2221326.contigs.RAST.CDS.5255 and ERR2221326.contigs.RAST.CDS.5255 and unknown gene.
- ATP + 2-(Formamido)-N1-(5-phospho-D-ribosyl)acetamidine => ADP + 5-amino-1-(5-phospho-D-ribosyl)imidazole + 2 H+ + phosphate in the cytosol. phosphoribosylaminoimidazole synthase (EC 6.3.3.1), encoded by ERR2221326.contigs.RAST.CDS.1232.
- 5-amino-1-(5-phospho-D-ribosyl)imidazole + ATP + Bicarbonate => 5-amino-1-(5-phospho-D-ribosyl)imidazole-4-carboxylate + ADP + H+ + phosphate in the cytosol. Phosphoribosylaminoimidazole carboxylase (EC 4.1.1.21), encoded by ERR2221326.contigs.RAST.CDS.3560 and unknown gene.
- 5-amino-1-(5-phospho-D-ribosyl)imidazole-4-carboxylate + L-aspartate + ATP => (S)-2-[5-Amino-1-(5-phospho-D-ribosyl)imidazole-4-carboxamido]succinate + ADP + H+ + phosphate in the cytosol. phosphoribosylaminoimidazolesuccinocarboxamide synthase (EC 6.3.2.6), encoded by ERR2221326.contigs.RAST.CDS.1462.
- ATP + Formate + N1-(5-Phospho-D-ribosyl)glycinamide => ADP + N2-Formyl-N1-(5-phospho-D-ribosyl)glycinamide + H+ + phosphate in the cytosol. GAR transformylase-T (EC 2.1.2.-), encoded by ERR2221326.contigs.RAST.CDS.1650.

Subsystem: Purine synthesis